One subsystem of AGORA2 Bacteroides caccae ERR1022396, a genome-scale metabolic model of Bacteroides caccae ERR1022396, version 2.01: 4 reactions and 6 genes.

reaction | equation | compartment | EC | gene rule | PMID
Sulfate adenyltransferase | ATP + GTP + H2O + sulfate => 5-adenylyl sulfate(2-) + GDP + phosphate + Diphosphate | cytosol | 2.7.7.4 | ERR1022396.contigs.RAST.CDS.4584 and ERR1022396.contigs.RAST.CDS.4583 | -
Taurine dioxygenase | 2-Oxoglutarate + O2 + Taurine => Aminoacetaldehyde + CO2 + H+ + Sulfite + Succinate | cytosol | 1.14.11.17 | ERR1022396.contigs.RAST.CDS.3730 | -
AMP,sulfite:thioredoxin-disulfide oxidoreductase(adenosine-5-phosphosulfate-forming) | H2O + Phosphoadenosine phosphosulfate + Reduced thioredoxin => AMP + 2 H+ + phosphate + Sulfite + Oxidized thioredoxin | cytosol | 1.8.4.10 | unknown gene and (ERR1022396.contigs.RAST.CDS.726 or ERR1022396.contigs.RAST.CDS.727) | -
Thioredoxin reductase (EC 1.8.1.9) | H+ + NADPH + Oxidized thioredoxin <=> NADP+ + Reduced thioredoxin | cytosol | 1.8.1.9 | ERR1022396.contigs.RAST.CDS.2476 | -

Subsystem: Sulfur metabolism